Tryptophan metabolism - Gleimia hominis
KEGG pathway ghm00380
Organism: Gleimia hominis (Prokaryotes > Bacteria > Actinomycetota > Gleimia)
The steps and any description are KEGG's general ones. This genome's genes are matched to them by orthology.
Class: Metabolism > Amino acid metabolism

## Reactions
  3-Hydroxyanthranilate => Cinnavalininate. 2 3-Hydroxyanthranilate + 4 Oxygen <=> Cinnavalininate + 2 Superoxide + 2 Hydrogen peroxide + 2 H+ (R02670, EC 1.11.1.6). Catalysed by catalase: CJ187_003890.
  2-Oxoadipate => Glutaryl-CoA. 2-Oxoadipate + CoA + NAD+ <=> Glutaryl-CoA + CO2 + NADH + H+ (R01933, EC 1.2.1.-). Catalysed by dihydrolipoyl dehydrogenase: lpdA (CJ187_002695).
